CDP-diacylglycerol biosynthesis in Xylella fastidiosa 9a5c

Class: Phospholipid metabolism. Proteins placed by automatic annotation (unreviewed entries).

Sub-pathway: CDP-diacylglycerol from sn-glycerol 3-phosphate
Step 3 of 3: phosphatidate cytidylyltransferase (EC 2.7.7.41). Genes: XF_1049 (Q9PEH9)
  a 1,2-diacyl-sn-glycero-3-phosphate + CTP + H(+) = a CDP-1,2-diacyl-sn-glycerol + diphosphate [RHEA:16229]
